# Integrated stress response (ISR) signaling pathway - Isoptericola variabilis
KEGG pathway iva04156
Organism: Isoptericola variabilis (Prokaryotes > Bacteria > Actinomycetota > Isoptericola)
Projected from a reference pathway through KEGG orthologs, so not all of it need apply to this organism.
Class: Cellular Processes > Cell growth and death

Genes
* Isova_R0012: tRNA-Met [K14230]
* Isova_R0014: tRNA-Met [K14230]
* Isova_R0037: tRNA-Met [K14230]
* Isova_2787: Chaperone protein dnaK [K04043]
* Isova_2610: 60 kDa chaperonin [K04077; EC 5.6.1.7]
